Organism: Arthrospira sp. SRM16. Proteins placed by automatic annotation (unreviewed entries).

Member: pyruvate, water dikinase (EC 2.7.9.2). Genes: A-ppa (A0A4D8UTK8)
  pyruvate + ATP + H2O = phosphoenolpyruvate + AMP + phosphate + 2 H(+) [RHEA:11364]

Pathway: gluconeogenesis (carbohydrate biosynthesis) in Arthrospira sp. SRM16.
